Carbapenem biosynthesis - Duncaniella dubosii
KEGG pathway ddb00332
Organism: Duncaniella dubosii (Prokaryotes > Bacteria > Bacteroidota > Duncaniella)
Derived from the reference map by orthology, which does not show that the pathway is active here.
Class: Metabolism > Biosynthesis of other secondary metabolites

[Reactions]
L-Glutamate => L-Glutamyl 5-phosphate. ATP + L-Glutamate <=> ADP + L-Glutamyl 5-phosphate (R00239, EC 2.7.2.11). Catalysed by glutamate 5-kinase: proB (E7747_15900).
L-Glutamyl 5-phosphate => L-Glutamate 5-semialdehyde. L-Glutamate 5-semialdehyde + Orthophosphate + NADP+ <=> L-Glutamyl 5-phosphate + NADPH + H+ (R03313, EC 1.2.1.41). Catalysed by glutamate-5-semialdehyde dehydrogenase: E7747_15895.
